# Shigellosis - Sodalis ligni
KEGG pathway slig05131
Organism: Sodalis ligni (Prokaryotes > Bacteria > Enterobacteria > Sodalis)
Derived from the reference map by orthology, which does not show that the pathway is active here.
Class: Human Diseases > Infectious disease: bacterial

Interactions and regulation (reference wiring, genes placed by orthology)
  GTU79_05195 [ipgD] activates 1-Phosphatidyl-1D-myo-inositol 5-phosphate.

Genes
  GTU79_16370: flagellin FliC [K02406]
  GTU79_05195: inositol phosphatase [K13085; EC 3.1.3.78]
  sctE (GTU79_25415): type III secretion system translocon subunit SctE [K13285]
